Selenocysteinyl-tRNA(Sec) biosynthesis in Sphingobium subterraneum

Class: Aminoacyl-tRNA biosynthesis. Proteins placed by automatic annotation (unreviewed entries).

Sub-pathway: L-seryl-tRNA(Sec) from L-serine and tRNA(Sec)
Step 1 of 1: serine--tRNA ligase (EC 6.1.1.11). Genes: serS (FHS92_000831, A0A841IXM7)
  tRNA(Sec) + L-serine + ATP = L-seryl-tRNA(Sec) + AMP + diphosphate + H(+) [RHEA:42580]
  tRNA(Ser) + L-serine + ATP = L-seryl-tRNA(Ser) + AMP + diphosphate + H(+) [RHEA:12292]
